Pathway: Cyanoamino acid metabolism - Paradevosia tibetensis
KEGG pathway yti00460
Organism: Paradevosia tibetensis (Prokaryotes > Bacteria > Alphaproteobacteria > Paradevosia)
Genes are placed on KEGG's reference pathway by orthology. The organism may not use every step.
Class: Metabolism > Metabolism of other amino acids

Reactions:
alpha-Aminopropiononitrile => Alanine. alpha-Aminopropiononitrile + 2 H2O <=> Alanine + Ammonia (R03542, EC 3.5.5.1). Catalysed by nitrilase: FNA67_03045.
gamma-Amino-gamma-cyanobutanoate => Glutamate. gamma-Amino-gamma-cyanobutanoate + 2 H2O <=> Glutamate + Ammonia (R01887, EC 3.5.5.1). Catalysed by nitrilase: FNA67_03045.
3-Cyano-L-alanine => gamma-Glutamyl-beta-cyanoalanine. 3-Cyano-L-alanine + L-Glutamate <=> gamma-Glutamyl-beta-cyanoalanine + H2O (R03970, EC 2.3.2.2). Catalysed by gamma-glutamyltranspeptidase / glutathione hydrolase: FNA67_06110.
3-Aminopropiononitrile => gamma-Glutamyl-beta-aminopropiononitrile. 3-Aminopropiononitrile + L-Glutamate <=> gamma-Glutamyl-beta-aminopropiononitrile + H2O (R03971, EC 2.3.2.2). Catalysed by gamma-glutamyltranspeptidase / glutathione hydrolase: FNA67_06110.
Dhurrin => (S)-4-Hydroxymandelonitrile. Dhurrin + H2O <=> (S)-4-Hydroxymandelonitrile + beta-D-Glucose (R10035, EC 3.2.1.21). Catalysed by beta-glucosidase: FNA67_19330; beta-glucosidase: FNA67_04560.
Glycine <=> L-Serine. 5,10-Methylenetetrahydrofolate + Glycine + H2O <=> Tetrahydrofolate + L-Serine (R00945, EC 2.1.2.1). Catalysed by glycine hydroxymethyltransferase: FNA67_09360.
Prunasin => Mandelonitrile. Prunasin + H2O <=> Mandelonitrile + D-Glucose (R02558, EC 3.2.1.21). Catalysed by beta-glucosidase: FNA67_19330; beta-glucosidase: FNA67_04560.
Amygdalin => Prunasin. Prunasin + D-Glucose <=> Amygdalin + H2O (R02985, EC 3.2.1.21). Catalysed by beta-glucosidase: FNA67_19330; beta-glucosidase: FNA67_04560.
Lotaustralin => (2R)-2-Hydroxy-2-methylbutanenitrile. Lotaustralin + H2O <=> (2R)-2-Hydroxy-2-methylbutanenitrile + beta-D-Glucose (R10039, EC 3.2.1.21). Catalysed by beta-glucosidase: FNA67_19330; beta-glucosidase: FNA67_04560.
Linamarin => Acetone cyanohydrin. Linamarin + H2O <=> Acetone cyanohydrin + beta-D-Glucose (R10040, EC 3.2.1.21). Catalysed by beta-glucosidase: FNA67_19330; beta-glucosidase: FNA67_04560.
